Extl3
Organism: Mus musculus (translated from human by orthology)
Evidence: text mining, prediction, high-throughput screens or automatic expansion of pathway diagrams; not curated as such by hand
Identifier: Q6P1H4

Text-mined or predicted regulation:
1. E2f4 (Transcription factor E2F4) regulates transcription of Extl3 [HTRIdb, PAZAR, DoRothEA confidence D; PMID 17531812]
2. Transcription factors without a cited paper, each regulates transcription of Extl3: Ascl1, Atf2, Atf3, Bhlhe40, Bmal1, Cbx2, Creb1, Deaf1, E2f6, Elf1, Fli1, Fosl1, Foxj2, Foxp2, Jun, Jund, Klf9, Max, Mbd1, Mnt, Mxi1, Myod1, Nfe2, Nfya, Pbx2, Pdx1, Smad1, Snai2, Sp4, Tcf7, Tp63, Twist1, Zkscan1, Znf143 [ReMap, DoRothEA confidence D]; Ctcf, Fos [PAZAR, ReMap, DoRothEA confidence B]; Ets1, Foxa1, Foxp1, Gata3, Hnf4a, Mitf, Runx1, Stat1, Tfap2c, Tp53 [PAZAR, DoRothEA confidence D]; Yy1 [ARACNe-GTEx, ReMap, DoRothEA confidence C]